One subsystem of Lelliottia_amnigena_S47_bc47_testmultiplegenomes (TheMEMOLab/SalmonMicrobialGenomeAtlas_SMGA), a genome-scale metabolic model of Lelliottia amnigena: 38 reactions and 58 genes.

- H2O + Salicin 6-phosphate -> 2-(Hydroxymethyl)phenol + D-Glucose 6-phosphate in the cytosol. 6-phospho-beta-glucosidase (EC 3.2.1.86), encoded by Lelliottia_amnigena_S47_bc47__testmultiplegenomes.RAST.CDS.176 or Lelliottia_amnigena_S47_bc47__testmultiplegenomes.RAST.CDS.434 or Lelliottia_amnigena_S47_bc47__testmultiplegenomes.RAST.CDS.4125 or Lelliottia_amnigena_S47_bc47__testmultiplegenomes.RAST.CDS.4124 or Lelliottia_amnigena_S47_bc47__testmultiplegenomes.RAST.CDS.2401 or Lelliottia_amnigena_S47_bc47__testmultiplegenomes.RAST.CDS.5039 or Lelliottia_amnigena_S47_bc47__testmultiplegenomes.RAST.CDS.4870 or Lelliottia_amnigena_S47_bc47__testmultiplegenomes.RAST.CDS.5040 or Lelliottia_amnigena_S47_bc47__testmultiplegenomes.RAST.CDS.3839.
- D-Glucose 6-phosphate <-> D-Fructose 6-phosphate in the cytosol. Glucose-6-Phosphate Isomerase (EC 5.3.1.9), encoded by Lelliottia_amnigena_S47_bc47__testmultiplegenomes.RAST.CDS.3591.
- beta-D-glucose 6-phosphate <-> D-Fructose 6-phosphate in the cytosol. beta-D-Glucose 6-phosphate ketol-isomerase (EC 5.3.1.9), encoded by Lelliottia_amnigena_S47_bc47__testmultiplegenomes.RAST.CDS.3591.
- ATP + D-Fructose 6-phosphate -> ADP + D-Fructose 1,6-bisphosphate + H+ in the cytosol. Phosphofructokinase (EC 2.7.1.11), encoded by (Lelliottia_amnigena_S47_bc47__testmultiplegenomes.RAST.CDS.1926 or Lelliottia_amnigena_S47_bc47__testmultiplegenomes.RAST.CDS.1925) or Lelliottia_amnigena_S47_bc47__testmultiplegenomes.RAST.CDS.4011.
- D-Fructose 1,6-bisphosphate <-> Dihydroxyacetone phosphate + Glyceraldehyde 3-phosphate in the cytosol. Fructose-Bisphosphate Aldolase (EC 4.1.2.13), encoded by Lelliottia_amnigena_S47_bc47__testmultiplegenomes.RAST.CDS.4851 or Lelliottia_amnigena_S47_bc47__testmultiplegenomes.RAST.CDS.471.
- Dihydroxyacetone phosphate <-> Glyceraldehyde 3-phosphate in the cytosol. Triose-Phosphate Isomerase (EC 5.3.1.1), encoded by Lelliottia_amnigena_S47_bc47__testmultiplegenomes.RAST.CDS.4016.
- Glyceraldehyde 3-phosphate + NAD+ + phosphate <-> 3-Phospho-D-glyceroyl phosphate + H+ + NADH in the cytosol. Glyceraldehyde-3-Phosphate Dehydrogenase (EC 1.2.1.12, 1.2.1.59), encoded by Lelliottia_amnigena_S47_bc47__testmultiplegenomes.RAST.CDS.1983 or Lelliottia_amnigena_S47_bc47__testmultiplegenomes.RAST.CDS.1538 or Lelliottia_amnigena_S47_bc47__testmultiplegenomes.RAST.CDS.1984.
- 3-Phospho-D-glyceroyl phosphate + H2O -> 3-Phospho-D-glycerate + H+ + phosphate in the cytosol. Acylphosphatase (EC 3.6.1.7), encoded by Lelliottia_amnigena_S47_bc47__testmultiplegenomes.RAST.CDS.2218 or Lelliottia_amnigena_S47_bc47__testmultiplegenomes.RAST.CDS.5044.
- 3-Phospho-D-glycerate + ATP <-> 3-Phospho-D-glyceroyl phosphate + ADP in the cytosol. Phosphoglycerate Kinase (EC 2.7.2.3), encoded by Lelliottia_amnigena_S47_bc47__testmultiplegenomes.RAST.CDS.4850.
- D-Glycerate 2-phosphate <-> 3-Phospho-D-glycerate in the cytosol. Phosphoglycerate Mutase (EC 5.4.2.1, 5.4.2.11, 5.4.2.12), encoded by (Lelliottia_amnigena_S47_bc47__testmultiplegenomes.RAST.CDS.2469 or Lelliottia_amnigena_S47_bc47__testmultiplegenomes.RAST.CDS.3204) or (Lelliottia_amnigena_S47_bc47__testmultiplegenomes.RAST.CDS.3730 or Lelliottia_amnigena_S47_bc47__testmultiplegenomes.RAST.CDS.3731).
- D-Fructose 1,6-bisphosphate + H2O -> D-Fructose 6-phosphate + phosphate in the cytosol. Fructose-Bisphosphatase (EC 3.1.3.11), encoded by Lelliottia_amnigena_S47_bc47__testmultiplegenomes.RAST.CDS.3381 or Lelliottia_amnigena_S47_bc47__testmultiplegenomes.RAST.CDS.4020.
- D-Glucose 1-phosphate <-> D-Glucose 6-phosphate in the cytosol. Phosphoglucomutase (EC 5.4.2.2, 5.4.2.5, 5.4.2.8), encoded by Lelliottia_amnigena_S47_bc47__testmultiplegenomes.RAST.CDS.2517.
- H2O + Salicin 6-phosphate -> 2-(Hydroxymethyl)phenol + beta-D-glucose 6-phosphate in the cytosol. Salicin 6 phosphate glucohydrolase, encoded by Lelliottia_amnigena_S47_bc47__testmultiplegenomes.RAST.CDS.4870 or Lelliottia_amnigena_S47_bc47__testmultiplegenomes.RAST.CDS.2401 or Lelliottia_amnigena_S47_bc47__testmultiplegenomes.RAST.CDS.5039 or Lelliottia_amnigena_S47_bc47__testmultiplegenomes.RAST.CDS.4124 or Lelliottia_amnigena_S47_bc47__testmultiplegenomes.RAST.CDS.5040 or Lelliottia_amnigena_S47_bc47__testmultiplegenomes.RAST.CDS.176 or Lelliottia_amnigena_S47_bc47__testmultiplegenomes.RAST.CDS.434 or Lelliottia_amnigena_S47_bc47__testmultiplegenomes.RAST.CDS.4125 or Lelliottia_amnigena_S47_bc47__testmultiplegenomes.RAST.CDS.3839.
- beta D-Glucose 1-phosphate <-> beta-D-glucose 6-phosphate in the cytosol. phosphoglucomutase, encoded by Lelliottia_amnigena_S47_bc47__testmultiplegenomes.RAST.CDS.1158.
- Arbutin 6-phosphate + H2O -> D-Glucose 6-phosphate + Hydroquinone in the cytosol. Arbutin 6-phosphate glucohydrolase (EC 3.2.1.86), encoded by Lelliottia_amnigena_S47_bc47__testmultiplegenomes.RAST.CDS.3839 or Lelliottia_amnigena_S47_bc47__testmultiplegenomes.RAST.CDS.176 or Lelliottia_amnigena_S47_bc47__testmultiplegenomes.RAST.CDS.434 or Lelliottia_amnigena_S47_bc47__testmultiplegenomes.RAST.CDS.4125 or Lelliottia_amnigena_S47_bc47__testmultiplegenomes.RAST.CDS.4870 or Lelliottia_amnigena_S47_bc47__testmultiplegenomes.RAST.CDS.2401 or Lelliottia_amnigena_S47_bc47__testmultiplegenomes.RAST.CDS.5039 or Lelliottia_amnigena_S47_bc47__testmultiplegenomes.RAST.CDS.4124 or Lelliottia_amnigena_S47_bc47__testmultiplegenomes.RAST.CDS.5040.
- Arbutin 6-phosphate + H2O -> beta-D-glucose 6-phosphate + Hydroquinone in the cytosol. Arbutin 6-phosphate glucohydrolase, encoded by Lelliottia_amnigena_S47_bc47__testmultiplegenomes.RAST.CDS.4124 or Lelliottia_amnigena_S47_bc47__testmultiplegenomes.RAST.CDS.2401 or Lelliottia_amnigena_S47_bc47__testmultiplegenomes.RAST.CDS.5039 or Lelliottia_amnigena_S47_bc47__testmultiplegenomes.RAST.CDS.4870 or Lelliottia_amnigena_S47_bc47__testmultiplegenomes.RAST.CDS.5040 or Lelliottia_amnigena_S47_bc47__testmultiplegenomes.RAST.CDS.176 or Lelliottia_amnigena_S47_bc47__testmultiplegenomes.RAST.CDS.4125 or Lelliottia_amnigena_S47_bc47__testmultiplegenomes.RAST.CDS.434 or Lelliottia_amnigena_S47_bc47__testmultiplegenomes.RAST.CDS.3839.
- Ethanol + NAD+ <-> Acetaldehyde + H+ + NADH in the cytosol. alcohol dehydrogenase (ethanol) (EC 1.1.1.1, 1.1.1.71), encoded by Lelliottia_amnigena_S47_bc47__testmultiplegenomes.RAST.CDS.1891 or Lelliottia_amnigena_S47_bc47__testmultiplegenomes.RAST.CDS.3705 or Lelliottia_amnigena_S47_bc47__testmultiplegenomes.RAST.CDS.4495 or Lelliottia_amnigena_S47_bc47__testmultiplegenomes.RAST.CDS.1000.
- Acetaldehyde + H2O + NADP+ -> Acetate + 2 H+ + NADPH in the cytosol. Aldehyde Dehydrogenase (Acetaldehyde, NADP) (EC 1.2.1.-, 1.2.1.4, 1.2.1.5), encoded by (Lelliottia_amnigena_S47_bc47__testmultiplegenomes.RAST.CDS.4729 or Lelliottia_amnigena_S47_bc47__testmultiplegenomes.RAST.CDS.4730) or Lelliottia_amnigena_S47_bc47__testmultiplegenomes.RAST.CDS.2755 or Lelliottia_amnigena_S47_bc47__testmultiplegenomes.RAST.CDS.3704 or Lelliottia_amnigena_S47_bc47__testmultiplegenomes.RAST.CDS.4722.
- Acetate + ATP + CoA -> Acetyl-CoA + AMP + Diphosphate in the cytosol. Acetyl Coenzyme A Synthetase (EC 6.2.1.1), encoded by Lelliottia_amnigena_S47_bc47__testmultiplegenomes.RAST.CDS.3536.
- S-Acetyldihydrolipoamide + CoA <-> Acetyl-CoA + dihydrolipoamide in the cytosol. pyruvate dehydrogenase (dihydrolipoamide) reversible (EC 2.3.1.12, 2.3.1.168), encoded by Lelliottia_amnigena_S47_bc47__testmultiplegenomes.RAST.CDS.3076 or Lelliottia_amnigena_S47_bc47__testmultiplegenomes.RAST.CDS.3075.
- dihydrolipoamide + NAD+ -> H+ + lipoamide + NADH in the cytosol. pyruvate dehydrogenase (dihydrolipoamide dehydrogenase), encoded by Lelliottia_amnigena_S47_bc47__testmultiplegenomes.RAST.CDS.3074 or Lelliottia_amnigena_S47_bc47__testmultiplegenomes.RAST.CDS.3074.
- Acetaldehyde + Thiamine diphosphate <-> Hydroxy ethyl Thiamin diphosphate in the cytosol. Thiamin diphosphate carboxylase, encoded by Lelliottia_amnigena_S47_bc47__testmultiplegenomes.RAST.CDS.246 or Lelliottia_amnigena_S47_bc47__testmultiplegenomes.RAST.CDS.247.
- 6-Phospho-beta-D-glucosyl-(1,4)-D-glucose + H2O -> D-Glucose 6-phosphate + D-glucose in the cytosol. 6-phospho-beta-glucosidase, encoded by Lelliottia_amnigena_S47_bc47__testmultiplegenomes.RAST.CDS.3839 or Lelliottia_amnigena_S47_bc47__testmultiplegenomes.RAST.CDS.5040 or Lelliottia_amnigena_S47_bc47__testmultiplegenomes.RAST.CDS.4124 or Lelliottia_amnigena_S47_bc47__testmultiplegenomes.RAST.CDS.2401 or Lelliottia_amnigena_S47_bc47__testmultiplegenomes.RAST.CDS.5039 or Lelliottia_amnigena_S47_bc47__testmultiplegenomes.RAST.CDS.4870 or Lelliottia_amnigena_S47_bc47__testmultiplegenomes.RAST.CDS.4125 or Lelliottia_amnigena_S47_bc47__testmultiplegenomes.RAST.CDS.434 or Lelliottia_amnigena_S47_bc47__testmultiplegenomes.RAST.CDS.176.
- D-Glucose 1-phosphate + H2O <-> D-glucose + phosphate in the cytosol. Glucose-1-phosphatase (EC 3.1.3.10), encoded by Lelliottia_amnigena_S47_bc47__testmultiplegenomes.RAST.CDS.2176 or Lelliottia_amnigena_S47_bc47__testmultiplegenomes.RAST.CDS.3966.
- beta D-glucose <-> D-glucose in the cytosol. aldose 1-epimerase (glucose), reversible, encoded by Lelliottia_amnigena_S47_bc47__testmultiplegenomes.RAST.CDS.2468.
- ATP + D-glucose -> ADP + D-Glucose 6-phosphate + H+ in the cytosol. Hexokinase (D-Glucose:ATP) (EC 2.7.1.1, 2.7.1.2), encoded by Lelliottia_amnigena_S47_bc47__testmultiplegenomes.RAST.CDS.249.
- D-Glycerate 2-phosphate <-> H2O + Phosphoenolpyruvate in the cytosol. Enolase (EC 4.2.1.11), encoded by Lelliottia_amnigena_S47_bc47__testmultiplegenomes.RAST.CDS.4988 or Lelliottia_amnigena_S47_bc47__testmultiplegenomes.RAST.CDS.4987.
- ADP + H+ + Phosphoenolpyruvate -> ATP + Pyruvate in the cytosol. Pyruvate Kinase (EC 2.7.1.40), encoded by Lelliottia_amnigena_S47_bc47__testmultiplegenomes.RAST.CDS.1851 or Lelliottia_amnigena_S47_bc47__testmultiplegenomes.RAST.CDS.843.
- L-lactate + NAD+ <-> H+ + NADH + Pyruvate in the cytosol. L-Lactate Dehydrogenase (EC 1.1.1.27), encoded by Lelliottia_amnigena_S47_bc47__testmultiplegenomes.RAST.CDS.1455 or Lelliottia_amnigena_S47_bc47__testmultiplegenomes.RAST.CDS.3722.
- ATP + H2O + Pyruvate -> AMP + 2 H+ + Phosphoenolpyruvate + phosphate in the cytosol. phosphoenolpyruvate synthase (EC 2.7.9.2), encoded by Lelliottia_amnigena_S47_bc47__testmultiplegenomes.RAST.CDS.1875.
- GDP + H+ + Phosphoenolpyruvate -> GTP + Pyruvate in the cytosol. GTP:Pyruvate O2-Phosphotransferase, encoded by Lelliottia_amnigena_S47_bc47__testmultiplegenomes.RAST.CDS.843 or Lelliottia_amnigena_S47_bc47__testmultiplegenomes.RAST.CDS.1851.
- CDP + H+ + Phosphoenolpyruvate -> CTP + Pyruvate in the cytosol. CTP:Pyruvate O2-Phosphotransferase, encoded by Lelliottia_amnigena_S47_bc47__testmultiplegenomes.RAST.CDS.1851 or Lelliottia_amnigena_S47_bc47__testmultiplegenomes.RAST.CDS.843.
- H+ + Phosphoenolpyruvate + UDP -> Pyruvate + UTP in the cytosol. UTP:Pyruvate O2-Phosphotransferase, encoded by Lelliottia_amnigena_S47_bc47__testmultiplegenomes.RAST.CDS.843 or Lelliottia_amnigena_S47_bc47__testmultiplegenomes.RAST.CDS.1851.
- dADP + H+ + Phosphoenolpyruvate -> dATP + Pyruvate in the cytosol. DATP:Pyruvate O2-Phosphotransferase (EC 2.7.1.40), encoded by Lelliottia_amnigena_S47_bc47__testmultiplegenomes.RAST.CDS.1851 or Lelliottia_amnigena_S47_bc47__testmultiplegenomes.RAST.CDS.843.
- dGDP + H+ + Phosphoenolpyruvate -> dGTP + Pyruvate in the cytosol. DATP:Pyruvate O2-Phosphotransferase, encoded by Lelliottia_amnigena_S47_bc47__testmultiplegenomes.RAST.CDS.1851 or Lelliottia_amnigena_S47_bc47__testmultiplegenomes.RAST.CDS.843.
- ATP + D-Fructose 1-phosphate -> ADP + D-Fructose 1,6-bisphosphate + H+ in the cytosol. fructose-1-phosphate kinase (EC 2.7.1.56), encoded by Lelliottia_amnigena_S47_bc47__testmultiplegenomes.RAST.CDS.407.
- ATP + D-Glucose 1-phosphate + H+ -> ADP alpha-D-glucoside(2-) + Diphosphate in the cytosol. glucose-1-phosphate adenylyltransferase (EC 2.7.7.27), encoded by Lelliottia_amnigena_S47_bc47__testmultiplegenomes.RAST.CDS.4275.
- ATP + D-Tagatose 6-phosphate -> ADP + H+ + D-Tagatose 1,6-biphosphate in the cytosol. Phosphofructokinase (EC 2.7.1.11, 2.7.1.144, 2.7.1.56), encoded by Lelliottia_amnigena_S47_bc47__testmultiplegenomes.RAST.CDS.4011 or (Lelliottia_amnigena_S47_bc47__testmultiplegenomes.RAST.CDS.1926 or Lelliottia_amnigena_S47_bc47__testmultiplegenomes.RAST.CDS.1925).

Subsystem: Glycolysis/gluconeogenesis